Organism: Eragrostis curvula
Source: MapMan bin assignment (PLAZA 5.0)

Genes assigned to this bin (2):
- EJB05_21029
- EJB05_21044

MapMan bin: Protein biosynthesis > ribosome biogenesis > rRNA biosynthesis > ITS1 rRNA removal > assembly factor (BRX1)
Identifier: 17.1.1.8.1
Parent bin: Protein biosynthesis > ribosome biogenesis > rRNA biosynthesis > ITS1 rRNA removal
